Pathway: Hormone signaling - Leptidea sinapis (Wood White)
KEGG pathway lsin04081
Organism: Leptidea sinapis (Wood White) (Eukaryotes > Animals > Insects > Lepidoptera)
Projected from a reference pathway through KEGG orthologs, so not all of it need apply to this organism.
Class: Environmental Information Processing > Signaling molecules and interaction

Interactions and regulation (reference wiring, genes placed by orthology):
- Key: -> activation, -| inhibition, => induced expression, =| repressed expression, --- binding, -+- dissociation, ..> indirect effect, -/- lost interaction, ... state change.
- Galphaq group (Galphaq, Gbeta13F, Gbeta5, Ggamma30A) -> norpA/Plc21C
- Urodilatin -> Gcy
- Gcy -> 3',5'-Cyclic GMP
- 3',5'-Cyclic GMP -> for/126970575 [PRKG1]
- Dh44-R2 -> Galphaq group; Galphao group (Galphao, Gbeta13F, Gbeta5, Ggamma30A); Galphas group (Galphas, Gbeta13F, Gbeta5, Ggamma30A)
- Galphas group -> Adcy2 group (Adcy2, Ac13E, 126976461 [ADCY1], 126978941 [ADCY5], 126979377 [ADCY8])
- Adcy2 group -> 3',5'-Cyclic AMP
- 3',5'-Cyclic AMP -> Pka-C1 group (Pka-C1, 126970653 [PKA], 126970654 [PKA], 126970655 [PKA], 126979912 [PKA])
- Galphao group -| Adcy2 group
- L-Noradrenaline/L-Adrenaline -> 126964710 [ADRA1A]
- 126964710 [ADRA1A] -> Galphaq group
- NGR-A5/NGR-A16/NGR-A35 -> Galphaq group; Galphas group
- Dopamine -> Dopr1; 126964506 [DRD2]/126964513 [DRD2]; the complex of Dopr1 + 126964506 [DRD2]/126964513 [DRD2]
- 126964506 [DRD2]/126964513 [DRD2] -> Galphao group
- Dopr1 -> Galphas group
- Dopr1 -> Galphaq group
- Dopr1 --- 126964506 [DRD2]/126964513 [DRD2]
- Galphao group -> NOS1/Nos
- Lgr1 -> Galphas group; Galphaq group
- hop -> Stat92E
- NGR-A9 -> Galphaq group; cta group (cta, Gbeta13F, Gbeta5, Ggamma30A)
- cta group -> Rho1
- Mad -> Med
- Src64B -> Pi3K92E/Pi3K21B

Genes:
- Galphaq (126967206): guanine nucleotide-binding protein G(q) subunit alpha isoform X1 [K04634]
- Gbeta13F (126979777): guanine nucleotide-binding protein G(I)/G(S)/G(T) subunit beta-1 [K04536]
- Gbeta5 (126967726): guanine nucleotide-binding protein subunit beta-5 [K04539]
- Ggamma30A (126969513): guanine nucleotide-binding protein subunit gamma-e [K04547]
- norpA (126964490): 1-phosphatidylinositol 4,5-bisphosphate phosphodiesterase isoform X1 [K05858; EC 3.1.4.11]
- Plc21C (126971555): 1-phosphatidylinositol 4,5-bisphosphate phosphodiesterase classes I and II isoform X1 [K05858; EC 3.1.4.11]
- Galphas (126971001): guanine nucleotide-binding protein G(s) subunit alpha [K04632]
- 126976461: Ca(2+)/calmodulin-responsive adenylate cyclase-like isoform X1 [K08041; EC 4.6.1.1]
- Adcy2 (126976576): adenylate cyclase type 2 isoform X1 [K08042; EC 4.6.1.1]
- 126978941: adenylate cyclase type 6-like [K08045; EC 4.6.1.1]
- 126979377: adenylyl cyclase 78C-like [K08048; EC 4.6.1.1]
- Ac13E (126973794): adenylate cyclase type 9 [K08049; EC 4.6.1.1]
- 126970653: cAMP-dependent protein kinase catalytic subunit alpha-like [K04345; EC 2.7.11.11]
- 126970654: cAMP-dependent protein kinase catalytic subunit alpha-like [K04345; EC 2.7.11.11]
- 126970655: cAMP-dependent protein kinase catalytic subunit 1-like [K04345; EC 2.7.11.11]
- Pka-C1 (126975082): cAMP-dependent protein kinase catalytic subunit 1 [K04345; EC 2.7.11.11]
- 126979912: cAMP-dependent protein kinase catalytic subunit 1-like [K04345; EC 2.7.11.11]
- Galphao (126979447): guanine nucleotide-binding protein G(o) subunit alpha isoform X1 [K04534]
- Dh44-R2 (126976841): diuretic hormone receptor [K04578]
- NGR-A5 (126967635): orexin/Hypocretin receptor type 1-like [K04239]
- NGR-A16 (126967651): orexin/Hypocretin receptor type 1-like [K04239]
- NGR-A35 (126972986): QRFP-like peptide receptor isoform X1 [K04239]
- Lgr1 (126979157): lutropin-choriogonadotropic hormone receptor-like [K04249]
- hop (126976883): tyrosine-protein kinase hopscotch [K04447; EC 2.7.10.2]
- Stat92E (126975029): signal transducer and activator of transcription 5B [K11224]
- kar (126972225): monocarboxylate transporter 10 [K08187]
- Src64B (126968756): tyrosine-protein kinase Src64B isoform X1 [K05704; EC 2.7.10.2]
- Gcy (126975437): atrial natriuretic peptide receptor 1 isoform X1 [K12323; EC 4.6.1.2]
- for (126965933): cGMP-dependent protein kinase, isozyme 2 forms cD5/T2 isoform X1 [K07376; EC 2.7.11.12]
- 126970575: cGMP-dependent protein kinase, isozyme 1-like [K07376; EC 2.7.11.12]
- 126964710: octopamine receptor-like [K04135]
- Dopr1 (126979552): dopamine receptor 1-like [K04144]
- 126964506: dopamine D2-like receptor [K04145]
- 126964513: dopamine D2-like receptor [K04145]
- NOS1 (126966145): nitric oxide synthase-like isoform X1 [K13240; EC 1.14.13.39]
- Nos (126966156): nitric oxide synthase-like protein isoform X1 [K13240; EC 1.14.13.39]
- InR (126966639): insulin-like receptor [K05087; EC 2.7.10.1]
- 126966803: insulin-like peptide receptor [K05087; EC 2.7.10.1]
- Pi3K92E (126970529): phosphatidylinositol 4,5-bisphosphate 3-kinase catalytic subunit delta isoform [K00922; EC 2.7.1.153]
- Pi3K21B (126965472): phosphatidylinositol 3-kinase regulatory subunit gamma [K02649]
- Ilp3 (126967259): insulin-related peptide 2 [K04526]
- 126977031: bombyxin A-1 homolog [K04526]
- cta (126974870): guanine nucleotide-binding protein subunit alpha homolog [K04346]
- Rho1 (126972041): ras-like GTP-binding protein Rho1 isoform X1 [K04513]
- NGR-A9 (126977018): cholecystokinin receptor-like [K04194]
- sax (126969985): activin receptor type-1 [K04675; EC 2.7.11.30]
- tkv (126965295): bone morphogenetic protein receptor type-1B isoform X1 [K13578; EC 2.7.11.30]
- Mad (126968006): protein mothers against dpp [K04676]
- Med (126970407): mothers against decapentaplegic homolog 4 [K04501]
- AdipoR (126970843): adiponectin receptor protein [K07297]
- Lkb1 (126968210): serine/threonine-protein kinase STK11 isoform X1 [K07298; EC 2.7.11.1]
- NGR-A29 (126965501): adipokinetic hormone/corazonin-related peptide receptor variant I-like [K28251]
- AkhR (126972178): adipokinetic hormone/corazonin-related peptide receptor variant I-like [K28251]
- NGR-A28 (126973055): adipokinetic hormone/corazonin-related peptide receptor variant I-like [K28251]
- NGR-A21 (126980154): gonadotropin-releasing hormone receptor [K28250]
